Nucleotide metabolism > purines > salvage pathway > adenine phosphoribosyltransferase
Amborella trichopoda, MapMan bin assignment (PLAZA 5.0)

Identifier: 6.1.3.1
Parent bin: Nucleotide metabolism > purines > salvage pathway

Genes assigned to this bin (2):
- ATR1153G053
- ATR0019G009
